A KEGG organism pathway
Organism: Marnyiella aurantia (Prokaryotes > Bacteria > Bacteroidota > Marnyiella)
Derived from the reference map by orthology, which does not show that the pathway is active here.
Only part of this genome's gene assignments is listed here.

[Reaction sequence 1 (genes listed for only part of it)]
1. L-Tyrosine <=> 3-(4-Hydroxyphenyl)pyruvate. L-Tyrosine + 2-Oxoglutarate <=> 3-(4-Hydroxyphenyl)pyruvate + L-Glutamate (R00734, EC 2.6.1.1). Catalysed by aspartate aminotransferase: H1R16_01550, H1R16_04900.
2. 3-(4-Hydroxyphenyl)pyruvate => Homogentisate. 3-(4-Hydroxyphenyl)pyruvate + Oxygen <=> Homogentisate + CO2 (R02521, EC 1.13.11.27). Catalysed by 4-hydroxyphenylpyruvate dioxygenase: hppD (H1R16_01995).
3. Homogentisate => 4-Maleylacetoacetate. Homogentisate + Oxygen <=> 4-Maleylacetoacetate (R02519, EC 1.13.11.5). Catalysed by homogentisate 1,2-dioxygenase: H1R16_01985.
4. 4-Maleylacetoacetate => 4-Fumarylacetoacetate. Reaction R03181.
5. 4-Fumarylacetoacetate => Acetoacetate + Fumarate. Acetoacetate + Fumarate <=> 4-Fumarylacetoacetate + H2O (R01364, EC 3.7.1.2). Catalysed by fumarylacetoacetase: fahA (H1R16_02005).

The pathway described above: Tyrosine metabolism - Marnyiella aurantia
KEGG pathway cbau00350
Class: Metabolism > Amino acid metabolism
